Chromosomal Instability
Mus musculus, Rat Genome Database disease ontology annotations

An increased tendency to acquire CHROMOSOME ABERRATIONS when various processes involved in chromosome replication, repair, or segregation are dysfunctional.

Identifier: DOID:9003882
Synonyms: Chromosomal Stability; Chromosome Instability; Chromosome Stability
Parent terms: is a Genomic Instability; is a Chromosome Aberrations
Evidence codes: ISO sequence orthology

Genes annotated directly (8):
- Aurka (aurora kinase A): ISO from CTD PMID:24976383
- Ckap5 (cytoskeleton associated protein 5): ISO from CTD PMID:24976383
- Kif11 (kinesin family member 11): ISO from CTD PMID:17974955
- Lxn (latexin): ISO from CTD PMID:25341047
- Ppp2r2a (protein phosphatase 2, regulatory subunit B, alpha): ISO from CTD PMID:25772433
- Ppp2r5c (protein phosphatase 2, regulatory subunit B', gamma): ISO from CTD PMID:25772433
- Ppp2r5e (protein phosphatase 2, regulatory subunit B', epsilon): ISO from CTD PMID:25772433
- Rps3 (ribosomal protein S3): ISO from CTD PMID:25341047
